# Vesicle trafficking > post-Golgi trafficking > clathrin coated vesicle (CCV) machinery > CCV accessory factor activities > regulatory protein (MTV1)

Organism: Olea europaea
Source: MapMan bin assignment (PLAZA 5.0)

Genes assigned to this bin (2):
- Oeu017626.1
- Oeu050081.1

Identifier: 22.3.1.8.3
Parent bin: Vesicle trafficking > post-Golgi trafficking > clathrin coated vesicle (CCV) machinery > CCV accessory factor activities
